A KEGG organism pathway
Organism: Oceanobacillus sp. 143 (Prokaryotes > Bacteria > Bacillati > Bacillota)
Genes are placed on KEGG's reference pathway by orthology. The organism may not use every step.

[Reactions]
- (R)-3-Hydroxybutanoyl-CoA => Crotonoyl-CoA. (R)-3-Hydroxybutanoyl-CoA <=> Crotonoyl-CoA + H2O (R03027, EC 4.2.1.55). Catalysed by 3-hydroxybutyryl-CoA dehydratase: CV093_04175.
- 2-Phosphoglycolate => Glycolate. 2-Phosphoglycolate + H2O <=> Glycolate + Orthophosphate (R01334, EC 3.1.3.18). Catalysed by phosphoglycolate phosphatase: CV093_16790.
- Hydrogen peroxide => Oxygen. 2 Hydrogen peroxide <=> Oxygen + 2 H2O (R00009, EC 1.11.1.6). Catalysed by catalase: CV093_02030, CV093_03315.
- Glycine => Ammonia. Glycine + Tetrahydrofolate + NAD+ <=> 5,10-Methylenetetrahydrofolate + Ammonia + CO2 + NADH + H+ (R01221, EC 1.4.1.27). Catalysed by dihydrolipoyl dehydrogenase: lpdA (CV093_08935); glycine cleavage system T protein (aminomethyltransferase): gcvT (CV093_11745); glycine cleavage system H protein: gcvH (CV093_14360).
- Acetyl-CoA + Oxaloacetate <=> Citrate. Citrate + CoA <=> Acetyl-CoA + H2O + Oxaloacetate (R00351, EC 2.3.3.1). Catalysed by citrate synthase: mmgD (CV093_16380).
- Isocitrate => Glyoxylate. Isocitrate <=> Succinate + Glyoxylate (R00479, EC 4.1.3.1). Catalysed by isocitrate/methylisocitrate lyase: aceA (CV093_06780).
- Acetate => Acetyl-CoA. ATP + Acetate + CoA <=> AMP + Diphosphate + Acetyl-CoA (R00235, EC 6.2.1.1). Catalysed by acetyl-CoA synthetase: acsA (CV093_16620).

The pathway described above: Glyoxylate and dicarboxylate metabolism - Oceanobacillus sp. 143
KEGG pathway ocb00630
Class: Metabolism > Carbohydrate metabolism
